Regulon: LOC107426493 targets
Species: Ziziphus jujuba
Database: PlantRegMap
Product: B3 domain-containing transcription factor ABI3
Method: promoter scan with the factor's binding motif, no further support

Genes with the motif in their promoter (483):
LOC107403283, LOC107403285, LOC107403292, LOC107403314, LOC107403367, LOC107403594, LOC107403602, LOC107403702, LOC107403723, LOC107403748, LOC107403827, LOC107403901, LOC107403983, LOC107404034, LOC107404035, LOC107404080, LOC107404093, LOC107404104, LOC107404127, LOC107404143, LOC107404207, LOC107404293, LOC107404315, LOC107404393, LOC107404623,
LOC107404716, LOC107404736, LOC107404919, LOC107405061, LOC107405066, LOC107405120, LOC107405131, LOC107405144, LOC107405242, LOC107405396, LOC107405463, LOC107405502, LOC107405540, LOC107405552, LOC107405577, LOC107405706, LOC107405877, LOC107406050, LOC107406213, LOC107406251, LOC107406367, LOC107406417, LOC107406450, LOC107406469, LOC107406523,
LOC107406695, LOC107406818, LOC107406877, LOC107406966, LOC107407099, LOC107407248, LOC107407329, LOC107407338, LOC107407359, LOC107407393, LOC107407454, LOC107407542, LOC107407596, LOC107407613, LOC107407624, LOC107407675, LOC107407742, LOC107407833, LOC107407856, LOC107407865, LOC107407891, LOC107407903, LOC107407904, LOC107407940, LOC107407992,
LOC107408036, LOC107408045, LOC107408049, LOC107408050, LOC107408060, LOC107408073, LOC107408092, LOC107408101, LOC107408113, LOC107408118, LOC107408126, LOC107408139, LOC107408228, LOC107408246, LOC107408253, LOC107408261, LOC107408263, LOC107408270, LOC107408359, LOC107408374, LOC107408375, LOC107408377, LOC107408389, LOC107408420, LOC107408421,
LOC107408477, LOC107408541, LOC107408573, LOC107408582, LOC107408609, LOC107408648, LOC107408672, LOC107408697, LOC107408704, LOC107408780, LOC107408825, LOC107408826, LOC107408829, LOC107408842, LOC107408860, LOC107408881, LOC107408900, LOC107408914, LOC107409000, LOC107409003, LOC107409067, LOC107409094, LOC107409114, LOC107409116, LOC107409145,
LOC107409157, LOC107409198, LOC107409209, LOC107409249, LOC107409253, LOC107409256, LOC107409294, LOC107409421, LOC107409460, LOC107409501, LOC107409506, LOC107409543, LOC107409607, LOC107409610, LOC107409613, LOC107409646, LOC107409675, LOC107410223, LOC107410304, LOC107410432, LOC107410473, LOC107410549, LOC107410577, LOC107410613, LOC107410692,
LOC107410763, LOC107411043, LOC107411169, LOC107411271, LOC107411349, LOC107411363, LOC107411395, LOC107411423, LOC107411464, LOC107411594, LOC107411613, LOC107411758, LOC107411803, LOC107411879, LOC107411930, LOC107411987, LOC107412130, LOC107412146, LOC107412153, LOC107412189, LOC107412192, LOC107412208, LOC107412242, LOC107412380, LOC107412448,
LOC107412453, LOC107412760, LOC107412784, LOC107413062, LOC107413143, LOC107413277, LOC107413299, LOC107413317, LOC107413362, LOC107413447, LOC107413597, LOC107413633, LOC107413850, LOC107413938, LOC107414101, LOC107414144, LOC107414167, LOC107414212, LOC107414319, LOC107414361, LOC107414379, LOC107414580, LOC107414653, LOC107414757, LOC107414773,
LOC107414828, LOC107415066, LOC107415233, LOC107415355, LOC107415363, LOC107415410, LOC107415593, LOC107415758, LOC107415913, LOC107415962, LOC107416037, LOC107416107, LOC107416198, LOC107416324, LOC107416345, LOC107416369, LOC107416512, LOC107416559, LOC107416820, LOC107416829, LOC107416916, LOC107416984, LOC107417130, LOC107417194, LOC107417205,
LOC107417206, LOC107417403, LOC107417645, LOC107417646, LOC107417651, LOC107417686, LOC107417741, LOC107417752, LOC107417899, LOC107417957, LOC107417995, LOC107418148, LOC107418157, LOC107418335, LOC107418479, LOC107418487, LOC107418503, LOC107418602, LOC107418716, LOC107418763, LOC107418829, LOC107418887, LOC107418948, LOC107418999, LOC107419001,
LOC107419251, LOC107419306, LOC107419478, LOC107419604, LOC107419620, LOC107419681, LOC107419830, LOC107420029, LOC107420166, LOC107420170, LOC107420270, LOC107420425, LOC107420426, LOC107420513, LOC107420678, LOC107420688, LOC107420780, LOC107420808, LOC107420905, LOC107420986, LOC107421067, LOC107421245, LOC107421269, LOC107421406, LOC107421487,
LOC107421501, LOC107421517, LOC107421941, LOC107422039, LOC107422054, LOC107422091, LOC107422107, LOC107422142, LOC107422262, LOC107422270, LOC107422283, LOC107422292, LOC107422528, LOC107422626, LOC107422893, LOC107423051, LOC107423069, LOC107423188, LOC107423232, LOC107423261, LOC107423390, LOC107423466, LOC107423525, LOC107423850, LOC107423857,
LOC107423859, LOC107423903, LOC107423975, LOC107424006, LOC107424046, LOC107424312, LOC107424612, LOC107424618, LOC107424626, LOC107424708, LOC107424719, LOC107424920, LOC107425097, LOC107425337, LOC107425353, LOC107425466, LOC107425472, LOC107425553, LOC107425586, LOC107425613, LOC107425805, LOC107425839, LOC107425931, LOC107425973, LOC107426000,
LOC107426045, LOC107426102, LOC107426143, LOC107426146, LOC107426184, LOC107426204, LOC107426221, LOC107426286, LOC107426309, LOC107426398, LOC107426478, LOC107426497, LOC107426543, LOC107426689, LOC107426894, LOC107426941, LOC107426999, LOC107427044, LOC107427062, LOC107427127, LOC107427166, LOC107427262, LOC107427368, LOC107427389, LOC107427395,
LOC107427440, LOC107427445, LOC107427645, LOC107427680, LOC107427692, LOC107427864, LOC107427937, LOC107427968, LOC107428075, LOC107428367, LOC107428495, LOC107428521, LOC107428705, LOC107428852, LOC107428895, LOC107429010, LOC107429096, LOC107429122, LOC107429167, LOC107429177, LOC107429188, LOC107429199, LOC107429223, LOC107429352, LOC107429414,
LOC107429568, LOC107429582, LOC107429623, LOC107429667, LOC107429685, LOC107429759, LOC107429862, LOC107429875, LOC107429955, LOC107430065, LOC107430098, LOC107430349, LOC107430407, LOC107430434, LOC107430491, LOC107430503, LOC107430582, LOC107430666, LOC107430688, LOC107430734, LOC107430817, LOC107431036, LOC107431233, LOC107431265, LOC107431274,
LOC107431401, LOC107431419, LOC107431506, LOC107431511, LOC107431524, LOC107431553, LOC107431658, LOC107431660, LOC107431745, LOC107431821, LOC107431943, LOC107432104, LOC107432108, LOC107432283, LOC107432364, LOC107432428, LOC107432515, LOC107432553, LOC107432601, LOC107432687, LOC107432726, LOC107432860, LOC107432888, LOC107433028, LOC107433045,
LOC107433096, LOC107433125, LOC107433157, LOC107433186, LOC107433198, LOC107433223, LOC107433231, LOC107433242, LOC107433277, LOC107433307, LOC107433390, LOC107433421, LOC107433497, LOC107433507, LOC107433518, LOC107433615, LOC107433655, LOC107433656, LOC107433758, LOC107433760, LOC107433875, LOC107433886, LOC107433893, LOC107433922, LOC107433992,
LOC107434088, LOC107434127, LOC107434135, LOC107434289, LOC107434483, LOC107434484, LOC107434490, LOC107434519, LOC107434576, LOC107434588, LOC107434604, LOC107434683, LOC107434819, LOC107434829, LOC107434839, LOC107434855, LOC107434879, LOC107435227, LOC107435253, LOC107435350, LOC107435478, LOC107435534, LOC107435560, LOC107435581, LOC107435616,
LOC107435951, TRNAE-UUC, TRNAG-GCC, TRNAK-CUU, TRNAL-AAG, TRNAL-CAG, TRNAN-GUU, TRNAP-AGG
